L-leucine biosynthesis in Virgisporangium ochraceum

Class: Amino-acid biosynthesis. Proteins placed by automatic annotation (unreviewed entries).

Sub-pathway: L-leucine from 3-methyl-2-oxobutanoate
Step 1 of 4: 2-isopropylmalate synthase (EC 2.3.3.13). Genes: leuA_1 (Voc01_005200, A0A8J3ZPN2), leuA_3 (Voc01_099400, A0A8J4A6B8)
  3-methyl-2-oxobutanoate + acetyl-CoA + H2O = (2S)-2-isopropylmalate + CoA + H(+) [RHEA:21524]
Step 2 of 4: 3-isopropylmalate dehydratase (EC 4.2.1.33). Genes: leuD (Voc01_042030, A0A8J3ZTB0), leuC_2 (Voc01_042020, A0A8J3ZVM0), leuC_1 (Voc01_020250, A0A8J4EA74)
  (2R,3S)-3-isopropylmalate = (2S)-2-isopropylmalate [RHEA:32287]
Step 4 of 4: branched-chain-amino-acid transaminase (EC 2.6.1.42). Genes: Voc01_041950 (A0A8J3ZW77)
  L-valine + 2-oxoglutarate = 3-methyl-2-oxobutanoate + L-glutamate [RHEA:24813]
  L-leucine + 2-oxoglutarate = 4-methyl-2-oxopentanoate + L-glutamate [RHEA:18321]
  L-isoleucine + 2-oxoglutarate = (S)-3-methyl-2-oxopentanoate + L-glutamate [RHEA:24801]
